Solute transport > carrier-mediated transport > DMT superfamily > NST-TPT group > phosphometabolite transporter (TPT/PPT/GPT/XPT)
Selaginella moellendorffii, MapMan bin assignment (PLAZA 5.0)

Identifier: 24.2.1.1.1
Parent bin: Solute transport > carrier-mediated transport > DMT superfamily > NST-TPT group

Genes assigned to this bin (6):
- SMO137G0040
- SMO164G0016
- SMO361G0091
- SMO367G0426
- SMO367G0552
- SMO367G1019
